MapMan bin: Protein biosynthesis > organelle machinery > mitochondrial ribosome > large ribosomal subunit proteome > component mtRPL30
Species: Spirodela polyrhiza
Database: MapMan bin assignment (PLAZA 5.0)
Identifier: 17.7.1.1.27
Parent bin: Protein biosynthesis > organelle machinery > mitochondrial ribosome > large ribosomal subunit proteome

Genes assigned to this bin (1):
- Spipo16G0017700
